# Homologous recombination - Fusobacterium hwasookii
KEGG pathway fhw03440
Organism: Fusobacterium hwasookii (Prokaryotes > Bacteria > Fusobacteriota > Fusobacterium)
The steps and any description are KEGG's general ones. This genome's genes are matched to them by orthology.
Class: Genetic Information Processing > Replication and repair

Genes
* RN87_09945: single-stranded-DNA-specific exonuclease RecJ [K07462; EC 3.1.-.-]
* RN87_02705: single-stranded-DNA-specific exonuclease RecJ [K07462; EC 3.1.-.-]
* RN87_10575: single-stranded DNA-binding protein [K03111]
* RN87_02255: recombinase RecF [K03629]
* RN87_04245: DNA repair protein RecO [K03584]
* RN87_05125: recombination protein RecR [K06187]
* RN87_05715: DNA recombination/repair protein RecA [K03553]
* RN87_08515: Holliday junction ATP-dependent DNA helicase RuvA [K03550]
* RN87_09380: ATP-dependent DNA helicase RuvB [K03551; EC 5.6.2.4]
* RN87_11100: Holliday junction resolvase [K01159; EC 3.1.21.10]
* RN87_04365: ATP-dependent DNA helicase RecG [K03655; EC 5.6.2.4]
* RN87_00825: ATP-dependent DNA helicase RecG [K03655; EC 5.6.2.4]
* RN87_10805: ATP-dependent DNA helicase RecG [K03655; EC 5.6.2.4]
* RN87_00580: AAA family ATPase [K03655; EC 5.6.2.4]
* RN87_04780: DNA polymerase III subunit alpha [K02337; EC 2.7.7.7]
* RN87_10235: DNA polymerase III subunit alpha [K03763; EC 2.7.7.7]
* RN87_09070: DNA polymerase III subunit beta [K02338; EC 2.7.7.7]
* RN87_05660: DNA polymerase III subunit beta [K02338; EC 2.7.7.7]
* RN87_00095: DNA polymerase III subunit gamma/tau [K02343; EC 2.7.7.7]
* RN87_06800: DNA polymerase III subunit delta [K02340; EC 2.7.7.7]
* RN87_03910: ATPase [K02341; EC 2.7.7.7]
* RN87_08710: primosomal protein N' [K04066; EC 5.6.2.4]
